Pathway: Folate biosynthesis - Achromobacter pestifer
KEGG pathway apes00790
Organism: Achromobacter pestifer (Prokaryotes > Bacteria > Betaproteobacteria > Achromobacter)
Projected from a reference pathway through KEGG orthologs, so not all of it need apply to this organism.
Class: Metabolism > Metabolism of cofactors and vitamins

## Tetrahydrofolate biosynthesis, GTP => THF (module M00126, complete in this genome)
1. GTP => Formamidopyrimidine nucleoside triphosphate. GTP + H2O <=> Formamidopyrimidine nucleoside triphosphate (R00428, EC 3.5.4.16). Catalysed by GTP cyclohydrolase IA: folE (FOC84_31305); GTP cyclohydrolase IB: FOC84_03385.
2. Formamidopyrimidine nucleoside triphosphate => 2,5-Diaminopyrimidine nucleoside triphosphate. Formamidopyrimidine nucleoside triphosphate + H2O <=> 2,5-Diaminopyrimidine nucleoside triphosphate + Formate (R05046, EC 3.5.4.16). Catalysed by GTP cyclohydrolase IA: folE; GTP cyclohydrolase IB: FOC84_03385.
3. 2,5-Diaminopyrimidine nucleoside triphosphate <=> 2,5-Diamino-6-(5'-triphosphoryl-3',4'-trihydroxy-2'-oxopentyl)-amino-4-oxopyrimidine (R05048, EC 3.5.4.16). Catalysed by GTP cyclohydrolase IA: folE; GTP cyclohydrolase IB: FOC84_03385.
4. 2,5-Diamino-6-(5'-triphosphoryl-3',4'-trihydroxy-2'-oxopentyl)-amino-4-oxopyrimidine => 7,8-Dihydroneopterin 3'-triphosphate. 7,8-Dihydroneopterin 3'-triphosphate + H2O <=> 2,5-Diamino-6-(5'-triphosphoryl-3',4'-trihydroxy-2'-oxopentyl)-amino-4-oxopyrimidine (R04639, EC 3.5.4.16). Catalysed by GTP cyclohydrolase IA: folE; GTP cyclohydrolase IB: FOC84_03385.
5. 7,8-Dihydroneopterin 3'-triphosphate => Dihydroneopterin phosphate. Reaction R04638. No gene is listed for this step.
6. Dihydroneopterin phosphate => 7,8-Dihydroneopterin. Reaction R04621. No gene is listed for this step.
- Alternative to steps 5-6: 7,8-Dihydroneopterin 3'-triphosphate => 7,8-Dihydroneopterin. 7,8-Dihydroneopterin 3'-triphosphate + 3 H2O <=> 7,8-Dihydroneopterin + 3 Orthophosphate (R04620, EC 3.1.3.1). Catalysed by alkaline phosphatase D: FOC84_26010.
7. 7,8-Dihydroneopterin => 6-(Hydroxymethyl)-7,8-dihydropterin. 7,8-Dihydroneopterin <=> Glycolaldehyde + 6-(Hydroxymethyl)-7,8-dihydropterin (R03504, EC 4.1.2.25). Catalysed by 7,8-dihydroneopterin aldolase/epimerase/oxygenase: folB (FOC84_11060).
8. 6-(Hydroxymethyl)-7,8-dihydropterin => 6-Hydroxymethyl-7,8-dihydropterin diphosphate. ATP + 6-(Hydroxymethyl)-7,8-dihydropterin <=> AMP + 6-Hydroxymethyl-7,8-dihydropterin diphosphate (R03503, EC 2.7.6.3). Catalysed by 2-amino-4-hydroxy-6-hydroxymethyldihydropteridine diphosphokinase: FOC84_07860.
9. From the product of step 7: 6-(Hydroxymethyl)-7,8-dihydropterin => Dihydropteroate. 6-(Hydroxymethyl)-7,8-dihydropterin + 4-Aminobenzoate <=> Dihydropteroate + H2O (R03066, EC 2.5.1.15). Catalysed by dihydropteroate synthase: folP (FOC84_21065).
10. From the product of step 8: 6-Hydroxymethyl-7,8-dihydropterin diphosphate => Dihydropteroate. 6-Hydroxymethyl-7,8-dihydropterin diphosphate + 4-Aminobenzoate <=> Diphosphate + Dihydropteroate (R03067, EC 2.5.1.15). Catalysed by dihydropteroate synthase: folP.
11. Dihydropteroate => Dihydrofolate. ATP + Dihydropteroate + L-Glutamate <=> ADP + Orthophosphate + Dihydrofolate (R02237, EC 6.3.2.12, 6.3.2.17). Catalysed by dihydrofolate synthase / folylpolyglutamate synthase: folC (FOC84_31835).
12. Dihydrofolate <=> Tetrahydrofolate. Tetrahydrofolate + NAD+ <=> Dihydrofolate + NADH + H+ (R00936, EC 1.5.1.3). Catalysed by dihydrofolate reductase: FOC84_17680. Alternatively: Tetrahydrofolate + NADP+ <=> Dihydrofolate + NADPH + H+ (R00939, EC 1.5.1.3). Catalysed by dihydrofolate reductase: FOC84_17680.

## PreQ1 biosynthesis, GTP => 7-Aminomethyl-7-deazaguanine (module M00988, complete in this genome)
1. GTP => Formamidopyrimidine nucleoside triphosphate. Reaction R00428 (folE, FOC84_03385), as in step 1 of module M00126.
2. Formamidopyrimidine nucleoside triphosphate => 2,5-Diaminopyrimidine nucleoside triphosphate. Reaction R05046 (folE, FOC84_03385), as in step 2 of module M00126.
3. 2,5-Diaminopyrimidine nucleoside triphosphate => 2,5-Diamino-6-(5'-triphosphoryl-3',4'-trihydroxy-2'-oxopentyl)-amino-4-oxopyrimidine. Reaction R05048 (folE, FOC84_03385), as in step 3 of module M00126.
4. 2,5-Diamino-6-(5'-triphosphoryl-3',4'-trihydroxy-2'-oxopentyl)-amino-4-oxopyrimidine => 7,8-Dihydroneopterin 3'-triphosphate. Reaction R04639 (folE, FOC84_03385), as in step 4 of module M00126.
5. 7,8-Dihydroneopterin 3'-triphosphate => 6-Carboxy-5,6,7,8-tetrahydropterin. 7,8-Dihydroneopterin 3'-triphosphate + H2O <=> 6-Carboxy-5,6,7,8-tetrahydropterin + Acetaldehyde + Triphosphate (R09959, EC 4.1.2.50). Catalysed by 6-pyruvoyltetrahydropterin/6-carboxytetrahydropterin synthase: queD (FOC84_27900).
6. 6-Carboxy-5,6,7,8-tetrahydropterin => 7-Carboxy-7-carbaguanine. 6-Carboxy-5,6,7,8-tetrahydropterin <=> 7-Carboxy-7-carbaguanine + Ammonia (R10002, EC 4.3.99.3). Catalysed by 7-carboxy-7-deazaguanine synthase: queE (FOC84_27905).
7. 7-Carboxy-7-carbaguanine => 7-Cyano-7-carbaguanine. 2 ATP + Ammonia + 7-Carboxy-7-carbaguanine <=> 2 AMP + 2 Diphosphate + 7-Cyano-7-carbaguanine (R09978, EC 6.3.4.20). Catalysed by 7-cyano-7-deazaguanine synthase: queC (FOC84_15730).
8. 7-Cyano-7-carbaguanine => 7-Aminomethyl-7-carbaguanine. 7-Aminomethyl-7-carbaguanine + 2 NADP+ <=> 7-Cyano-7-carbaguanine + 2 NADPH + 2 H+ (R07605, EC 1.7.1.13). Catalysed by 7-cyano-7-deazaguanine reductase: queF (FOC84_24015).

## Molybdenum cofactor biosynthesis, GTP => molybdenum cofactor (module M00880, complete in this genome)
1. GTP => (8S)-3',8-Cyclo-7,8-dihydroguanosine 5'-triphosphate. GTP + S-Adenosyl-L-methionine + Reduced acceptor <=> (8S)-3',8-Cyclo-7,8-dihydroguanosine 5'-triphosphate + 5'-Deoxyadenosine + L-Methionine + Acceptor (R09394, EC 4.1.99.22). Catalysed by GTP 3',8-cyclase: moaA (FOC84_20100), moaA (FOC84_30900).
2. (8S)-3',8-Cyclo-7,8-dihydroguanosine 5'-triphosphate => Precursor Z. (8S)-3',8-Cyclo-7,8-dihydroguanosine 5'-triphosphate + H2O <=> Precursor Z + Diphosphate (R11372, EC 4.6.1.17). Catalysed by cyclic pyranopterin monophosphate synthase: moaC (FOC84_20130).
3. Precursor Z => Molybdopterin. Precursor Z + 2 Thiocarboxy-[sulfur-carrier protein] <=> Molybdopterin + 2 Sulfur-carrier protein (R09395, EC 2.8.1.12). Catalysed by molybdopterin synthase catalytic subunit: FOC84_20120.
4. Molybdopterin => Adenylated molybdopterin. ATP + Molybdopterin <=> Diphosphate + Adenylated molybdopterin (R09726, EC 2.7.7.75). Catalysed by molybdopterin adenylyltransferase: moaB (FOC84_20115); molybdopterin adenylyltransferase: mog (FOC84_20500).
5. Adenylated molybdopterin => Molybdoenzyme molybdenum cofactor. Adenylated molybdopterin + Molybdate <=> Molybdoenzyme molybdenum cofactor + AMP + H2O (R09735, EC 2.10.1.1). Catalysed by molybdopterin molybdotransferase: FOC84_20110.

## Further reactions
- GTP => 2,5-Diamino-6-(5-phospho-D-ribosylamino)pyrimidin-4(3H)-one. GTP + 4 H2O <=> Formate + 2,5-Diamino-6-(5-phospho-D-ribosylamino)pyrimidin-4(3H)-one + 2 Orthophosphate (R00425, EC 3.5.4.25). Catalysed by GTP cyclohydrolase II: FOC84_15105; 3,4-dihydroxy 2-butanone 4-phosphate synthase / GTP cyclohydrolase II: ribB (FOC84_18085).
- 7,8-Dihydroneopterin 3'-triphosphate => 6-Pyruvoyltetrahydropterin. 7,8-Dihydroneopterin 3'-triphosphate <=> 6-Pyruvoyltetrahydropterin + Triphosphate (R04286, EC 4.2.3.12). Catalysed by 6-pyruvoyltetrahydropterin/6-carboxytetrahydropterin synthase: queD.
- 7,8-Dihydroneopterin => 7,8-Dihydroxanthopterin. 7,8-Dihydroneopterin + Oxygen <=> 7,8-Dihydroxanthopterin + Formate + Glycolaldehyde (R11037, EC 1.13.11.81). Catalysed by 7,8-dihydroneopterin aldolase/epimerase/oxygenase: folB.
- 7,8-Dihydroneopterin <=> 7,8-Dihydromonapterin (R11073, EC 5.1.99.8). Catalysed by 7,8-dihydroneopterin aldolase/epimerase/oxygenase: folB.
- Dihydrofolate <=> Folate. Dihydrofolate + NAD+ <=> Folate + NADH + H+ (R02235, EC 1.5.1.3). Catalysed by dihydrofolate reductase: FOC84_17680.
- Folate => Tetrahydrofolate. Tetrahydrofolate + 2 NAD+ <=> Folate + 2 NADH + 2 H+ (R00937, EC 1.5.1.3). Catalysed by dihydrofolate reductase: FOC84_17680.
- Tetrahydrofolate <=> THF-L-glutamate. ATP + Tetrahydrofolate + L-Glutamate <=> ADP + Orthophosphate + THF-L-glutamate (R00942, EC 6.3.2.17). Catalysed by dihydrofolate synthase / folylpolyglutamate synthase: folC.
- Folate => Tetrahydrofolate. Tetrahydrofolate + 2 NADP+ <=> Folate + 2 NADPH + 2 H+ (R00940, EC 1.5.1.3). Catalysed by dihydrofolate reductase: FOC84_17680.
- Dihydrofolate <=> Folate. Dihydrofolate + NADP+ <=> Folate + NADPH + H+ (R02236, EC 1.5.1.3). Catalysed by dihydrofolate reductase: FOC84_17680.
- 4a-Hydroxytetrahydrobiopterin => Dihydrobiopterin. 4a-Hydroxytetrahydrobiopterin <=> Dihydrobiopterin + H2O (R04734, EC 4.2.1.96). Catalysed by 4a-hydroxytetrahydrobiopterin dehydratase: FOC84_08070.
- 7,8-Dihydrobiopterin => Tetrahydrobiopterin. Tetrahydrobiopterin + NADP+ <=> 7,8-Dihydrobiopterin + NADPH + H+ (R11765, EC 1.5.1.3). Catalysed by dihydrofolate reductase: FOC84_17680.
- Molybdoenzyme molybdenum cofactor => Guanylyl molybdenum cofactor. Molybdoenzyme molybdenum cofactor + GTP <=> Guanylyl molybdenum cofactor + Diphosphate (R11581, EC 2.7.7.77). Catalysed by molybdenum cofactor guanylyltransferase: mobA (FOC84_20105).
- Molybdoenzyme molybdenum cofactor => Cytidylyl molybdenum cofactor. Molybdoenzyme molybdenum cofactor + CTP <=> Cytidylyl molybdenum cofactor + Diphosphate (R11582, EC 2.7.7.76). Catalysed by molybdenum cofactor cytidylyltransferase: FOC84_00585.
- Chorismate => 4-Amino-4-deoxychorismate. Chorismate + L-Glutamine <=> 4-Amino-4-deoxychorismate + L-Glutamate (R01716, EC 2.6.1.85). Catalysed by para-aminobenzoate synthetase component I: FOC84_07665.
- 4-Amino-4-deoxychorismate => 4-Aminobenzoate. 4-Amino-4-deoxychorismate <=> 4-Aminobenzoate + Pyruvate (R05553, EC 4.1.3.38). Catalysed by 4-amino-4-deoxychorismate lyase: FOC84_07670.
- THF-polyglutamate <=> THF-polyglutamate. ATP + THF-polyglutamate(n) + L-Glutamate <=> ADP + Orthophosphate + THF-polyglutamate(n+1) (R04241, EC 6.3.2.17). Catalysed by dihydrofolate synthase / folylpolyglutamate synthase: folC.

## Other genes on the map
- [EC:3.1.3.1]

## Modules complete in this genome
- Tetrahydrofolate biosynthesis, GTP => THF (M00126)
- Molybdenum cofactor biosynthesis, GTP => molybdenum cofactor (M00880)
- PreQ1 biosynthesis, GTP => 7-Aminomethyl-7-deazaguanine (M00988)
